PpGpp biosynthesis in Nocardioides guangzhouensis

Class: Purine metabolism. Proteins placed by automatic annotation (unreviewed entries).

Sub-pathway: ppGpp from GTP
Step 1 of 2: GTP diphosphokinase (EC 2.7.6.5). Genes: EKO23_23195 (A0A4Q4Z3W5)
  GTP + ATP = guanosine 3'-diphosphate 5'-triphosphate + AMP [RHEA:22088]
